Organism: Candidatus Formimonas warabiya DCMF, genome GCF_002777255.1 (Clostridia); 12 of 14 orthologous groups of one pathway present.

- GlnS, Glutamyl-tRNA synthetase (COG0008; EC 6.1.1.17): DCMF_RS16495 (WP_148137951.1, 549 aa), DCMF_RS22140 (WP_148136435.1, 490 aa), DCMF_RS22175 (WP_148136441.1, 571 aa)
- HemA, Glutamyl-tRNA reductase (COG0373; EC 1.2.1.70): DCMF_RS06475 (WP_148133667.1, 429 aa), DCMF_RS28085 (WP_148137512.1, 414 aa)
- HemL, Glutamate-1-semialdehyde aminotransferase (COG0001; EC 5.4.3.8): DCMF_RS06455 (WP_148133663.1, 433 aa), DCMF_RS21110 (WP_148136253.1, 416 aa)
- HemB, Delta-aminolevulinic acid dehydratase (porphobilinogen synthase) (COG0113; EC 4.2.1.24): DCMF_RS06465 (WP_148133665.1, 327 aa)
- HemC, Porphobilinogen deaminase (COG0181; EC 2.5.1.61): DCMF_RS06470 (WP_148133666.1, 309 aa)
- HemD, Uroporphyrinogen-III synthase (COG1587; EC 4.2.1.75): DCMF_RS28095 (WP_148137514.1, 507 aa)
- HemE, Uroporphyrinogen-III decarboxylase (COG0407; EC 4.1.1.37): DCMF_RS02485 (WP_148132969.1, 367 aa), DCMF_RS02490 (WP_148132970.1, 380 aa), DCMF_RS02550 (WP_148132982.1, 412 aa), DCMF_RS02565 (WP_148132985.1, 384 aa), DCMF_RS05620 (WP_214659125.1, 340 aa), DCMF_RS05640 (WP_148133521.1, 338 aa), DCMF_RS05650 (WP_148133523.1, 356 aa), DCMF_RS05655 (WP_148133524.1, 301 aa), DCMF_RS06015 (WP_214659134.1, 288 aa), DCMF_RS06025 (WP_148133588.1, 337 aa), DCMF_RS06035 (WP_148133590.1, 386 aa), DCMF_RS08135 (WP_148133969.1, 383 aa), DCMF_RS08145 (WP_148133971.1, 397 aa), DCMF_RS08175 (WP_214659191.1, 349 aa), DCMF_RS08190 (WP_236860218.1, 341 aa), DCMF_RS08320 (WP_148133999.1, 414 aa), DCMF_RS09880 (WP_214659230.1, 402 aa), DCMF_RS09900 (WP_148134288.1, 390 aa), DCMF_RS11030 (WP_148134481.1, 368 aa), DCMF_RS12465 (WP_148134732.1, 338 aa), DCMF_RS12480 (WP_148134735.1, 357 aa), DCMF_RS13855 (WP_148134965.1, 352 aa), DCMF_RS14830 (WP_148135135.1, 329 aa), DCMF_RS23260 (WP_148136635.1, 414 aa), DCMF_RS24040 (WP_148136775.1, 363 aa), DCMF_RS24260 (WP_148136816.1, 358 aa), DCMF_RS25735 (WP_148137084.1, 424 aa), DCMF_RS26225 (WP_148137173.1, 357 aa), DCMF_RS26255 (WP_148137179.1, 359 aa), DCMF_RS26270 (WP_148137182.1, 356 aa), DCMF_RS26280 (WP_148137184.1, 345 aa), DCMF_RS27800 (WP_148137458.1, 381 aa), DCMF_RS27845 (WP_148137467.1, 371 aa)
- HemN, Coproporphyrinogen III oxidase, SAM-dependent (COG0635; EC 1.3.98.3): DCMF_RS03480 (WP_148133138.1, 486 aa), DCMF_RS11805 (WP_214659285.1, 388 aa)
- FldA, Protoporphyrinogen IX dehydrogenase (menaquionone) (COG0716; EC 1.3.5.3): DCMF_RS00700 (WP_148132650.1, 156 aa), DCMF_RS24530 (WP_148136868.1, 194 aa), DCMF_RS24765 (WP_214658880.1, 178 aa)
- HemY, Protoporphyrinogen IX oxidase (COG1232; EC 1.3.3.4): DCMF_RS13845 (WP_148134963.1, 471 aa)
- HemH, Protoheme ferro-lyase (ferrochelatase) (COG0276; EC 4.99.1.1): DCMF_RS13850 (WP_148134964.1, 300 aa)
- CysG2, Siroheme synthase (precorrin-2 oxidase/ferrochelatase domain) (COG1648; EC 1.3.1.76): DCMF_RS28090 (WP_214658964.1, 212 aa)
Not found in this genome: HemF (COG0408), HemJ (COG1981)

Pathway or system: Heme biosynthesis.
